Glycogen metabolism in Vulpes vulpes

Class: Glycan biosynthesis. Proteins placed by automatic annotation (unreviewed entries).

Other members. Genes: PHKA1 (A0A3Q7QX03), PHKA2 (A0A3Q7SUM2), PHKB (A0A3Q7TXU0)
